Transport, Inner Membrane in Anaerovirgula multivorans SCA
Subsystem of EMBL GEMs Anaerovirgula multivorans SCA, a genome-scale metabolic model of Anaerovirgula multivorans SCA. It holds 103 reactions and 59 genes.
The model file names no subsystems; reactions are grouped by the subsystem or pathway that their identifiers have in BiGG, VMH, KEGG or MetaCyc, so a group may be only a fragment of its pathway.

1. 1,2 diacylglycerol transport via flipping (periplasm to cytoplasm, n-C12:0) (12DGR120tipp)
   1,2-Diacyl-sn-glycerol (didodecanoyl, n-C12:0) [periplasm] -> 1,2-Diacyl-sn-glycerol (didodecanoyl, n-C12:0) [cytosol]

2. 1,2 diacylglycerol transport via flipping (periplasm to cytoplasm, n-C14:0) (12DGR140tipp)
   1,2-Diacyl-sn-glycerol (ditetradecanoyl, n-C14:0) [periplasm] -> 1,2-Diacyl-sn-glycerol (ditetradecanoyl, n-C14:0) [cytosol]

3. 1,2 diacylglycerol transport via flipping (periplasm to cytoplasm, n-C16:0) (12DGR160tipp)
   1,2-Diacyl-sn-glycerol (dihexadecanoyl, n-C16:0) [periplasm] -> 1,2-Diacyl-sn-glycerol (dihexadecanoyl, n-C16:0) [cytosol]

4. 1,2 diacylglycerol transport via flipping (periplasm to cytoplasm, n-C16:1) (12DGR161tipp)
   1,2-Diacyl-sn-glycerol (dihexadec-9-enoyl, n-C16:1) [periplasm] -> 1,2-Diacyl-sn-glycerol (dihexadec-9-enoyl, n-C16:1) [cytosol]

5. 1,2 diacylglycerol transport via flipping (periplasm to cytoplasm, n-C18:0) (12DGR180tipp)
   1,2-Diacyl-sn-glycerol (dioctadecanoyl, n-C18:0) [periplasm] -> 1,2-Diacyl-sn-glycerol (dioctadecanoyl, n-C18:0) [cytosol]

6. 1,2 diacylglycerol transport via flipping (periplasm to cytoplasm, n-C18:1) (12DGR181tipp)
   1,2-Diacyl-sn-glycerol (dioctadec-11-enoyl, n-C18:1) [periplasm] -> 1,2-Diacyl-sn-glycerol (dioctadec-11-enoyl, n-C18:1) [cytosol]

7. (S)-Propane-1,2-diol facilitated transport (periplasm) (12PPDStpp)
   (S)-Propane-1,2-diol [periplasm] <-> (S)-Propane-1,2-diol [cytosol]
   Genes: WP_089281473.1

8. 2-Acyl-sn-glycero-3-phosphoethanolamine (n-C12:0) transporter via facilitated diffusion (periplasm) (2AGPE120tipp)
   2-Acyl-sn-glycero-3-phosphoethanolamine (n-C12:0) [periplasm] -> 2-Acyl-sn-glycero-3-phosphoethanolamine (n-C12:0) [cytosol]

9. 2-Acyl-sn-glycero-3-phosphoethanolamine (n-C16:1) transporter via facilitated diffusion (periplasm) (2AGPE161tipp)
   2-Acyl-sn-glycero-3-phosphoethanolamine (n-C16:1) [periplasm] -> 2-Acyl-sn-glycero-3-phosphoethanolamine (n-C16:1) [cytosol]

10. 2-Acyl-sn-glycero-3-phosphoethanolamine (n-C18:1) transporter via facilitated diffusion (periplasm) (2AGPE181tipp)
   2-Acyl-sn-glycero-3-phosphoethanolamine (n-C18:1) [periplasm] -> 2-Acyl-sn-glycero-3-phosphoethanolamine (n-C18:1) [cytosol]

11. 2-Acyl-sn-glycero-3-phosphoglycerol (n-C12:0) transporter via facilitated diffusion (periplasm) (2AGPG120tipp)
   2-Acyl-sn-glycero-3-phosphoglycerol (n-C12:0) [periplasm] -> 2-Acyl-sn-glycero-3-phosphoglycerol (n-C12:0) [cytosol]

12. 2-Acyl-sn-glycero-3-phosphoglycerol (n-C14:0) transporter via facilitated diffusion (periplasm) (2AGPG140tipp)
   2-Acyl-sn-glycero-3-phosphoglycerol (n-C14:0) [periplasm] -> 2-Acyl-sn-glycero-3-phosphoglycerol (n-C14:0) [cytosol]

13. 2-Acyl-sn-glycero-3-phosphoglycerol (n-C16:0) transporter via facilitated diffusion (periplasm) (2AGPG160tipp)
   2-Acyl-sn-glycero-3-phosphoglycerol (n-C16:0) [periplasm] -> 2-Acyl-sn-glycero-3-phosphoglycerol (n-C16:0) [cytosol]

14. 2-Acyl-sn-glycero-3-phosphoglycerol (n-C16:1) transporter via facilitated diffusion (periplasm) (2AGPG161tipp)
   2-Acyl-sn-glycero-3-phosphoglycerol (n-C16:1) [periplasm] -> 2-Acyl-sn-glycero-3-phosphoglycerol (n-C16:1) [cytosol]

15. 2-Acyl-sn-glycero-3-phosphoglycerol (n-C18:1) transporter via facilitated diffusion (periplasm) (2AGPG181tipp)
   2-Acyl-sn-glycero-3-phosphoglycerol (n-C18:1) [periplasm] -> 2-Acyl-sn-glycero-3-phosphoglycerol (n-C18:1) [cytosol]

16. 2DHGLCNkt tpp (2DHGLCNkt_tpp)
   H+ [periplasm] + 2-Dehydro-D-gluconate [periplasm] -> H+ [cytosol] + 2-Dehydro-D-gluconate [cytosol]

17. Na+/Isovalerate symport (periplasm) (3MBt4pp)
   Sodium [periplasm] + 3-Methylbutanoic acid [periplasm] -> Sodium [cytosol] + 3-Methylbutanoic acid [cytosol]

18. 4 hydroxyphenylacetate transport in via proton symport periplasm (4HOXPACt2pp)
   H+ [periplasm] + 4-Hydroxyphenylacetate [periplasm] -> H+ [cytosol] + 4-Hydroxyphenylacetate [cytosol]
   Genes: WP_089281384.1

19. O-Acetyl-L-serine export via facilitated transport (ACSERtpp)
   O-Acetyl-L-serine [cytosol] -> O-Acetyl-L-serine [periplasm]
   Genes: WP_089283623.1

20. Adenine transport via proton symport (reversible) (periplasm) (ADEt2rpp)
   Adenine [periplasm] + H+ [periplasm] <-> Adenine [cytosol] + H+ [cytosol]
   Genes: WP_089284299.1

21. D-alanyl-D-alanine (DalaDala) transport via ABC system (periplasm) (ALAALAabcpp)
   ATP [cytosol] + H2O [cytosol] + D-Alanyl-D-alanine [periplasm] -> ADP [cytosol] + D-Alanyl-D-alanine [cytosol] + H+ [cytosol] + Phosphate [cytosol]
   Genes: (WP_089281730.1 and WP_089281731.1 and WP_089283303.1 and WP_089283465.1 and WP_089283466.1) or (WP_089281736.1 and WP_089283303.1 and WP_089283465.1 and WP_089283466.1 and WP_089284640.1) or (WP_089283303.1 and WP_089283465.1 and WP_089283466.1 and WP_089283467.1 and WP_089284640.1)

22. L-arginine transport via ABC system (periplasm) (ARGabcpp), EC 3.6.3.21
   ATP [cytosol] + H2O [cytosol] + L-Arginine [periplasm] -> ADP [cytosol] + L-Arginine [cytosol] + H+ [cytosol] + Phosphate [cytosol]
   Genes: WP_089281364.1 and WP_089285190.1

23. Aspartate transport via proton symport (2 H) (periplasm) (ASPt2_2pp)
   L-Aspartate [periplasm] + 2 H+ [periplasm] -> L-Aspartate [cytosol] + 2 H+ [cytosol]
   Genes: WP_089283012.1

24. L-aspartate transport in via proton symport (periplasm) (ASPt2pp)
   L-Aspartate [periplasm] + H+ [periplasm] -> L-Aspartate [cytosol] + H+ [cytosol]
   Genes: WP_089284177.1

25. Butanol transport via proton symport (periplasm) (BTOHt2rpp)
   H+ [periplasm] + Butanol [periplasm] <-> H+ [cytosol] + Butanol [cytosol]

26. Cellobiose transport via PEPPyr PTS (CELBpts)
   Phosphoenolpyruvate [cytosol] + Cellobiose [extracellular space] -> Pyruvate [cytosol] + 6pgg c [cytosol]
   Genes: (WP_089282478.1 and WP_089283730.1 and WP_089284742.1) or (WP_089282478.1 and WP_089283730.1 and WP_089284704.1 and WP_089284705.1 and WP_089284742.1)

27. L-Cysteinylglycine (Cys-Gly) transport via ABC system (periplasm) (CGLYabcpp)
   ATP [cytosol] + H2O [cytosol] + Cys-Gly [periplasm] -> ADP [cytosol] + Cys-Gly [cytosol] + H+ [cytosol] + Phosphate [cytosol]
   Genes: (WP_089281730.1 and WP_089281731.1 and WP_089283303.1 and WP_089283465.1 and WP_089283466.1) or (WP_089281736.1 and WP_089283303.1 and WP_089283465.1 and WP_089283466.1 and WP_089284640.1) or (WP_089283303.1 and WP_089283465.1 and WP_089283466.1 and WP_089283467.1 and WP_089284640.1)

28. CO2 transporter via diffusion (periplasm) (CO2tpp)
   CO2 [periplasm] <-> CO2 [cytosol]
   Genes: none (spontaneous)

29. Cobalt transport out via proton antiporter (periplasm) (COBALTt4pp)
   Co2+ [cytosol] + H+ [periplasm] + Potassium [periplasm] -> H+ [cytosol] + Potassium [cytosol] + Co2+ [periplasm]

30. D-arabinose transport via proton antiport (periplasm) (DARBt3ipp)
   H+ [periplasm] + D Arabinose [cytosol] -> H+ [cytosol] + D Arabinose [periplasm]
   Genes: WP_089283412.1

31. Iron (II) transport via ABC system (GTP) (periplasm) (FE2Gabcpp)
   GTP [cytosol] + H2O [cytosol] + Fe2+ [periplasm] -> Fe2+ [cytosol] + GDP [cytosol] + H+ [cytosol] + Phosphate [cytosol]
   Genes: WP_089282775.1

32. Iron (III) transport via ABC system (GTP) (periplasm) (FE3Gabcpp)
   GTP [cytosol] + H2O [cytosol] + Fe3+ [periplasm] -> Fe3+ [cytosol] + GDP [cytosol] + H+ [cytosol] + Phosphate [cytosol]
   Genes: WP_089282775.1

33. Fructose transport via PEP:Pyr PTS (f6p generating) (periplasm) (FRUpts2pp)
   Phosphoenolpyruvate [cytosol] + D-Fructose [periplasm] -> D-Fructose 6-phosphate [cytosol] + Pyruvate [cytosol]
   Genes: WP_089282237.1 and WP_089282238.1 and WP_089282239.1 and WP_089284707.1

34. D-fructose transport via PEP:Pyr PTS (periplasm) (FRUptspp)
   Phosphoenolpyruvate [cytosol] + D-Fructose [periplasm] -> D-Fructose 1-phosphate [cytosol] + Pyruvate [cytosol]
   Genes: WP_089282479.1 and WP_089284707.1 and WP_089284775.1

35. Fumarate transport via proton symport (2 H) (periplasm) (FUMt2_2pp)
   Fumarate [periplasm] + 2 H+ [periplasm] -> Fumarate [cytosol] + 2 H+ [cytosol]
   Genes: WP_089283012.1

36. D-galactose transport via ABC system (periplasm) (GALabcpp), EC 3.6.3.17
   ATP [cytosol] + H2O [cytosol] + D-Galactose [periplasm] -> ADP [cytosol] + D-Galactose [cytosol] + H+ [cytosol] + Phosphate [cytosol]
   Genes: WP_089281395.1 and WP_089283611.1 and WP_089285242.1

37. D-galacturonate transport via proton symport, reversible (periplasm) (GALURt2rpp)
   D-Galacturonate [periplasm] + H+ [periplasm] <-> D-Galacturonate [cytosol] + H+ [cytosol]

38. D-glucose transport via ABC system (periplasm) (GLCabcpp), EC 3.6.3.17
   ATP [cytosol] + H2O [cytosol] + D-Glucose [periplasm] -> ADP [cytosol] + D-Glucose [cytosol] + H+ [cytosol] + Phosphate [cytosol]
   Genes: WP_089281395.1 and WP_089283611.1 and WP_089285242.1

39. D-glucose transport via PEP:Pyr PTS (periplasm) (GLCptspp)
   Phosphoenolpyruvate [cytosol] + D-Glucose [periplasm] -> D-Glucose 6-phosphate [cytosol] + Pyruvate [cytosol]
   Genes: WP_089282237.1 and WP_089282238.1 and WP_089282239.1 and WP_089284707.1

40. L-glutamate transport via proton symport, reversible (periplasm) (GLUt2rpp)
   L-Glutamate [periplasm] + H+ [periplasm] <-> L-Glutamate [cytosol] + H+ [cytosol]
   Genes: WP_089284177.1

41. Na+/glutamate symport (periplasm) (GLUt4pp)
   L-Glutamate [periplasm] + Sodium [periplasm] -> L-Glutamate [cytosol] + Sodium [cytosol]
   Genes: WP_089282571.1

42. Glyceraldehyde facilitated diffusion (periplasm) (GLYALDtpp)
   D-Glyceraldehyde [periplasm] <-> D-Glyceraldehyde [cytosol]
   Genes: WP_089281473.1

43. Glycerol transport via channel (periplasm) (GLYCtpp)
   Glycerol [cytosol] <-> Glycerol [periplasm]
   Genes: WP_089281473.1 (can also be spontaneous)

44. Guanine transport in via proton symport (periplasm) (GUAt2pp)
   Guanine [periplasm] + H+ [periplasm] -> Guanine [cytosol] + H+ [cytosol]
   Genes: WP_089283651.1

45. H2O transport via diffusion (periplasm) (H2Otpp)
   H2O [periplasm] <-> H2O [cytosol]
   Genes: none (spontaneous)

46. Hydrogen transport diffusion (periplasm) (H2tpp)
   H2 [periplasm] <-> H2 [cytosol]
   Genes: none (spontaneous)

47. 3-hydroxycinnamic acid transport via proton symport, reversible (periplasm) (HCINNMt2rpp)
   3-hydroxycinnamic acid [periplasm] + H+ [periplasm] <-> 3-hydroxycinnamic acid [cytosol] + H+ [cytosol]
   Genes: WP_089281483.1

48. L-histidine transport via ABC system (periplasm) (HISabcpp), EC 3.6.3.21
   ATP [cytosol] + H2O [cytosol] + L-Histidine [periplasm] -> ADP [cytosol] + H+ [cytosol] + L-Histidine [cytosol] + Phosphate [cytosol]
   Genes: WP_089281364.1 and WP_089285190.1

49. L-histidine reversible transport via proton symport (periplasm) (HISt2rpp)
   H+ [periplasm] + L-Histidine [periplasm] <-> H+ [cytosol] + L-Histidine [cytosol]

50. 3-(3-hydroxyphenyl)propionate transport via proton symport, reversible (periplasm) (HPPPNt2rpp)
   3-(3-hydroxy-phenyl)propionate [periplasm] + H+ [periplasm] <-> 3-(3-hydroxy-phenyl)propionate [cytosol] + H+ [cytosol]
   Genes: WP_089281483.1

51. Hypoxanthine transport in via proton symport (periplasm) (HXANt2pp)
   H+ [periplasm] + Hypoxanthine [periplasm] -> H+ [cytosol] + Hypoxanthine [cytosol]
   Genes: WP_089283651.1

52. Lactose transport via proton symport (periplasm) (LCTStpp)
   H+ [periplasm] + Lactose [periplasm] <-> H+ [cytosol] + Lactose [cytosol]
   Genes: WP_089284332.1

53. L-lysine transport via ABC system (periplasm) (LYSabcpp), EC 3.6.3.21
   ATP [cytosol] + H2O [cytosol] + L-Lysine [periplasm] -> ADP [cytosol] + H+ [cytosol] + L-Lysine [cytosol] + Phosphate [cytosol]
   Genes: WP_089281364.1 and WP_089285190.1

54. D-Malate transport via proton symport (2 H) (periplasm) (MALDt2_2pp)
   2 H+ [periplasm] + D-Malate [periplasm] -> 2 H+ [cytosol] + D-Malate [cytosol]
   Genes: WP_089283012.1

55. Malate transport via proton symport (2 H) (periplasm) (MALt2_2pp)
   2 H+ [periplasm] + L-Malate [periplasm] -> 2 H+ [cytosol] + L-Malate [cytosol]
   Genes: WP_089283012.1

56. Melibiose transport in via symport (periplasm) (MELIBt2pp)
   H+ [periplasm] + Melibiose [periplasm] -> H+ [cytosol] + Melibiose [cytosol]
   Genes: WP_089282856.1

57. Methanol reversible transport via diffusion (periplasm) (MEOHtrpp)
   Methanol [periplasm] <-> Methanol [cytosol]
   Genes: none (spontaneous)

58. Nitrate transport via ABC system (periplasm) (NO3abcpp), EC 3.6.3.26
   ATP [cytosol] + H2O [cytosol] + Nitrate [periplasm] -> ADP [cytosol] + H+ [cytosol] + Nitrate [cytosol] + Phosphate [cytosol]

59. Oxalate:Formate antiporter (periplasm) (OXFOt4pp)
   Formate [cytosol] + Oxalate [periplasm] <-> Oxalate [cytosol] + Formate [periplasm]

60. Phosphatidate transport via ABC system (n-C12:0, periplasm) (PA120abcpp)
   ATP [cytosol] + H2O [cytosol] + 1,2-didodecanoyl-sn-glycerol 3-phosphate [cytosol] -> ADP [cytosol] + H+ [cytosol] + Phosphate [cytosol] + 1,2-didodecanoyl-sn-glycerol 3-phosphate [periplasm]
   Genes: WP_089281595.1 or WP_089284404.1

61. Phosphatidate transport via ABC system (n-C16:0, periplasm) (PA160abcpp)
   ATP [cytosol] + H2O [cytosol] + 1,2-dihexadecanoyl-sn-glycerol 3-phosphate [cytosol] -> ADP [cytosol] + H+ [cytosol] + Phosphate [cytosol] + 1,2-dihexadecanoyl-sn-glycerol 3-phosphate [periplasm]
   Genes: WP_089281595.1 or WP_089284404.1

62. Phosphatidate transport via ABC system (n-C18:0, periplasm) (PA180abcpp)
   ATP [cytosol] + H2O [cytosol] + 1,2-dioctadecanoyl-sn-glycerol 3-phosphate [cytosol] -> ADP [cytosol] + H+ [cytosol] + Phosphate [cytosol] + 1,2-dioctadecanoyl-sn-glycerol 3-phosphate [periplasm]
   Genes: WP_089281595.1 or WP_089284404.1

63. Phosphatidate transport via ABC system (n-C18:1, periplasm) (PA181abcpp)
   ATP [cytosol] + H2O [cytosol] + 1,2-dioctadec-11-enoyl-sn-glycerol 3-phosphate [cytosol] -> ADP [cytosol] + H+ [cytosol] + Phosphate [cytosol] + 1,2-dioctadec-11-enoyl-sn-glycerol 3-phosphate [periplasm]
   Genes: WP_089281595.1 or WP_089284404.1

64. Phenylacetic acid transport via sodium symport MSF (PACt3)
   Sodium [periplasm] + Phenylacetic acid [periplasm] <-> Sodium [cytosol] + Phenylacetic acid [cytosol]

65. Phosphatidylethanolamine transport via ABC system (n-C12:0, periplasm) (PE120abcpp)
   ATP [cytosol] + H2O [cytosol] + Phosphatidylethanolamine (didodecanoyl, n-C12:0) [cytosol] -> ADP [cytosol] + H+ [cytosol] + Phosphate [cytosol] + Phosphatidylethanolamine (didodecanoyl, n-C12:0) [periplasm]
   Genes: WP_089281595.1 or WP_089284404.1

66. Phosphatidylethanolamine transport via ABC system (n-C14:0, periplasm) (PE140abcpp)
   ATP [cytosol] + H2O [cytosol] + Phosphatidylethanolamine (ditetradecanoyl, n-C14:0) [cytosol] -> ADP [cytosol] + H+ [cytosol] + Phosphate [cytosol] + Phosphatidylethanolamine (ditetradecanoyl, n-C14:0) [periplasm]
   Genes: WP_089281595.1 or WP_089284404.1

67. Phosphatidylethanolamine transport via ABC system (n-C16:0, periplasm) (PE160abcpp)
   ATP [cytosol] + H2O [cytosol] + Phosphatidylethanolamine (dihexadecanoyl, n-C16:0) [cytosol] -> ADP [cytosol] + H+ [cytosol] + Phosphate [cytosol] + Phosphatidylethanolamine (dihexadecanoyl, n-C16:0) [periplasm]
   Genes: WP_089281595.1 or WP_089284404.1

68. Phosphatidylethanolamine transport via ABC system (n-C16:1, periplasm) (PE161abcpp)
   ATP [cytosol] + H2O [cytosol] + Phosphatidylethanolamine (dihexadec-9enoyl, n-C16:1) [cytosol] -> ADP [cytosol] + H+ [cytosol] + Phosphate [cytosol] + Phosphatidylethanolamine (dihexadec-9enoyl, n-C16:1) [periplasm]
   Genes: WP_089281595.1 or WP_089284404.1

69. Phosphatidylethanolamine transport via ABC system (n-C18:0, periplasm) (PE180abcpp)
   ATP [cytosol] + H2O [cytosol] + Phosphatidylethanolamine (dioctadecanoyl, n-C18:0) [cytosol] -> ADP [cytosol] + H+ [cytosol] + Phosphate [cytosol] + Phosphatidylethanolamine (dioctadecanoyl, n-C18:0) [periplasm]
   Genes: WP_089281595.1 or WP_089284404.1

70. Phosphatidylethanolamine transport via ABC system (n-C18:1, periplasm) (PE181abcpp)
   ATP [cytosol] + H2O [cytosol] + Phosphatidylethanolamine (dioctadec-11-enoyl, n-C18:1) [cytosol] -> ADP [cytosol] + H+ [cytosol] + Phosphate [cytosol] + Phosphatidylethanolamine (dioctadec-11-enoyl, n-C18:1) [periplasm]
   Genes: WP_089281595.1 or WP_089284404.1

71. Phosphatidylglycerol transport via ABC system (n-C12:0, periplasm) (PG120abcpp)
   ATP [cytosol] + H2O [cytosol] + Phosphatidylglycerol (didodecanoyl, n-C12:0) [cytosol] -> ADP [cytosol] + H+ [cytosol] + Phosphate [cytosol] + Phosphatidylglycerol (didodecanoyl, n-C12:0) [periplasm]
   Genes: WP_089281595.1 or WP_089284404.1

72. Phosphatidylglycerol transport via ABC system (n-C14:0, periplasm) (PG140abcpp)
   ATP [cytosol] + H2O [cytosol] + Phosphatidylglycerol (ditetradecanoyl, n-C14:0) [cytosol] -> ADP [cytosol] + H+ [cytosol] + Phosphate [cytosol] + Phosphatidylglycerol (ditetradecanoyl, n-C14:0) [periplasm]
   Genes: WP_089281595.1 or WP_089284404.1

73. Phosphatidylglycerol transport via ABC system (n-C16:0, periplasm) (PG160abcpp)
   ATP [cytosol] + H2O [cytosol] + Phosphatidylglycerol (dihexadecanoyl, n-C16:0) [cytosol] -> ADP [cytosol] + H+ [cytosol] + Phosphate [cytosol] + Phosphatidylglycerol (dihexadecanoyl, n-C16:0) [periplasm]
   Genes: WP_089281595.1 or WP_089284404.1

74. Phosphatidylglycerol transport via ABC system (n-C16:1, periplasm) (PG161abcpp)
   ATP [cytosol] + H2O [cytosol] + Phosphatidylglycerol (dihexadec-9-enoyl, n-C16:1) [cytosol] -> ADP [cytosol] + H+ [cytosol] + Phosphate [cytosol] + Phosphatidylglycerol (dihexadec-9-enoyl, n-C16:1) [periplasm]
   Genes: WP_089281595.1 or WP_089284404.1

75. Phosphatidylglycerol transport via ABC system (n-C18:1, periplasm) (PG181abcpp)
   ATP [cytosol] + H2O [cytosol] + Phosphatidylglycerol (dioctadec-11-enoyl, n-C18:1) [cytosol] -> ADP [cytosol] + H+ [cytosol] + Phosphate [cytosol] + Phosphatidylglycerol (dioctadec-11-enoyl, n-C18:1) [periplasm]
   Genes: WP_089281595.1 or WP_089284404.1

76. Phosphatidylglycerophosphate transport via ABC system (n-C12:0, periplasm) (PGP120abcpp)
   ATP [cytosol] + H2O [cytosol] + Phosphatidylglycerophosphate (didodecanoyl, n-C12:0) [cytosol] -> ADP [cytosol] + H+ [cytosol] + Phosphate [cytosol] + Phosphatidylglycerophosphate (didodecanoyl, n-C12:0) [periplasm]
   Genes: WP_089281595.1 or WP_089284404.1

77. Phosphatidylglycerophosphate transport via ABC system (n-C14:0, periplasm) (PGP140abcpp)
   ATP [cytosol] + H2O [cytosol] + Phosphatidylglycerophosphate (ditetradecanoyl, n-C14:0) [cytosol] -> ADP [cytosol] + H+ [cytosol] + Phosphate [cytosol] + Phosphatidylglycerophosphate (ditetradecanoyl, n-C14:0) [periplasm]
   Genes: WP_089281595.1 or WP_089284404.1

78. Phosphatidylglycerophosphate transport via ABC system (n-C16:0, periplasm) (PGP160abcpp)
   ATP [cytosol] + H2O [cytosol] + Phosphatidylglycerophosphate (dihexadecanoyl, n-C16:0) [cytosol] -> ADP [cytosol] + H+ [cytosol] + Phosphate [cytosol] + Phosphatidylglycerophosphate (dihexadecanoyl, n-C16:0) [periplasm]
   Genes: WP_089281595.1 or WP_089284404.1

79. Phosphatidylglycerophosphate transport via ABC system (n-C16:1, periplasm) (PGP161abcpp)
   ATP [cytosol] + H2O [cytosol] + Phosphatidylglycerophosphate (dihexadec-9-enoyl, n-C16:1) [cytosol] -> ADP [cytosol] + H+ [cytosol] + Phosphate [cytosol] + Phosphatidylglycerophosphate (dihexadec-9-enoyl, n-C16:1) [periplasm]
   Genes: WP_089281595.1 or WP_089284404.1

80. Phosphatidylglycerophosphate transport via ABC system (n-C18:1, periplasm) (PGP181abcpp)
   ATP [cytosol] + H2O [cytosol] + Phosphatidylglycerophosphate (dioctadec-11-enoyl, n-C18:1) [cytosol] -> ADP [cytosol] + H+ [cytosol] + Phosphate [cytosol] + Phosphatidylglycerophosphate (dioctadec-11-enoyl, n-C18:1) [periplasm]
   Genes: WP_089281595.1 or WP_089284404.1

81. Protoheme transport via ABC system (periplasm) (PHEMEabcpp), EC 3.6.3.41
   ATP [cytosol] + H2O [cytosol] + Protoheme [cytosol] -> ADP [cytosol] + H+ [cytosol] + Phosphate [cytosol] + Protoheme [periplasm]

82. Inorganic diphosphatase (one proton translocation) (periplasm) (PPA_1pp), EC 3.6.1.1
   H2O [cytosol] + Diphosphate [cytosol] -> 2 Phosphate [cytosol] + H+ [periplasm]
   Genes: WP_089285256.1

83. Na+/Propionate symporter (periplasm) (PPAt4pp)
   Sodium [periplasm] + Propionate (n-C3:0) [periplasm] -> Sodium [cytosol] + Propionate (n-C3:0) [cytosol]

84. Psicoselysine transport via proton symport (periplasm) (PSCLYSt2pp)
   H+ [periplasm] + Psicoselysine [periplasm] -> H+ [cytosol] + Psicoselysine [cytosol]

85. D-ribose transport via ABC system (periplasm) (RIBabcpp), EC 3.6.3.17
   ATP [cytosol] + H2O [cytosol] + D-Ribose [periplasm] -> ADP [cytosol] + H+ [cytosol] + Phosphate [cytosol] + D-Ribose [cytosol]
   Genes: WP_089282555.1

86. Salmochelin S4 transport via ABC system periplasm (SALCHS4abcpp)
   ATP [cytosol] + H2O [cytosol] + Salmochelin-S4 [cytosol] -> ADP [cytosol] + H+ [cytosol] + Phosphate [cytosol] + Salmochelin-S4 [periplasm]
   Genes: WP_089285180.1

87. Salicin transport via PEPPyr  periplasm (SALCptspp)
   Phosphoenolpyruvate [cytosol] + Salicin [periplasm] -> Pyruvate [cytosol] + Salicin 6-phosphate [cytosol]

88. L-serine reversible transport via proton symport (periplasm) (SERt2rpp)
   H+ [periplasm] + L-Serine [periplasm] <-> H+ [cytosol] + L-Serine [cytosol]

89. L-serine via sodium symport (periplasm) (SERt4pp)
   Sodium [periplasm] + L-Serine [periplasm] -> Sodium [cytosol] + L-Serine [cytosol]
   Genes: WP_089281543.1

90. L-threonine  via sodium symport (periplasm) (THRt4pp)
   Sodium [periplasm] + L-Threonine [periplasm] -> Sodium [cytosol] + L-Threonine [cytosol]
   Genes: WP_089281543.1

91. Urea transport via facilitate diffusion (periplasm) (UREAtpp)
   Urea [periplasm] <-> Urea [cytosol]
   Genes: WP_089281473.1

92. D-xylose transport via ABC system (periplasm) (XYLabcpp)
   ATP [cytosol] + H2O [cytosol] + D-Xylose [periplasm] -> ADP [cytosol] + H+ [cytosol] + Phosphate [cytosol] + D-Xylose [cytosol]
   Genes: WP_089283665.1 and WP_089283666.1 and WP_089283750.1

93. D-xylose transport in via proton symport (periplasm) (XYLt2pp)
   H+ [periplasm] + D-Xylose [periplasm] -> H+ [cytosol] + D-Xylose [cytosol]
   Genes: WP_089282856.1

94. L-xylulose transport in via proton symport (periplasm) (XYLUt2pp)
   H+ [periplasm] + L-Xylulose [periplasm] -> H+ [cytosol] + L-Xylulose [cytosol]
   Genes: (WP_089281872.1 and WP_089282049.1 and WP_089283230.1) or (WP_089281880.1 and WP_089283230.1 and WP_089283990.1)

95. L-cysteine export via ABC system (cytoplasm to periplasm) (CYSabc2pp), EC 3.6.3.21
   ATP [cytosol] + L-Cysteine [cytosol] + H2O [cytosol] -> ADP [cytosol] + H+ [cytosol] + Phosphate [cytosol] + L-Cysteine [periplasm]
   Genes: WP_089281243.1 and WP_089284093.1

96. L-cysteine uptake via ABC system (periplasm) (CYSabcpp), EC 3.6.3.21
   ATP [cytosol] + H2O [cytosol] + L-Cysteine [periplasm] -> ADP [cytosol] + L-Cysteine [cytosol] + H+ [cytosol] + Phosphate [cytosol]
   Genes: WP_089281210.1 and WP_089281363.1 and WP_089281365.1

97. L-cysteine export via facilitated transport (CYStpp)
   L-Cysteine [cytosol] -> L-Cysteine [periplasm]
   Genes: WP_089283623.1

98. Glutathione export via ABC system (cytoplasm to periplasm) (GTHRDabc2pp)
   ATP [cytosol] + Reduced glutathione [cytosol] + H2O [cytosol] -> ADP [cytosol] + H+ [cytosol] + Phosphate [cytosol] + Reduced glutathione [periplasm]
   Genes: WP_089285180.1 or (WP_089281243.1 and WP_089284093.1)

99. Reduced glutathione via ABC system (periplasm) (GTHRDabcpp)
   ATP [cytosol] + H2O [cytosol] + Reduced glutathione [periplasm] -> ADP [cytosol] + Reduced glutathione [cytosol] + H+ [cytosol] + Phosphate [cytosol]
   Genes: WP_089281670.1 and WP_089283464.1 and WP_089283465.1 and WP_089283466.1

100. Indole transport via proton symport, irreversible (periplasm) (INDOLEt2pp)
   H+ [cytosol] + Indole [cytosol] -> H+ [periplasm] + Indole [periplasm]
   Genes: WP_089283071.1

101. Indole transport via proton symport, reversible (periplasm) (INDOLEt2rpp)
   H+ [periplasm] + Indole [periplasm] <-> H+ [cytosol] + Indole [cytosol]

102. Succinate transport via proton symport (2 H) (periplasm) (SUCCt2_2pp)
   2 H+ [periplasm] + Succinate [periplasm] -> 2 H+ [cytosol] + Succinate [cytosol]
   Genes: WP_089283012.1

103. Tartrate/succinate antiporter (periplasm) (TARTRt7pp)
   Succinate [cytosol] + L-tartrate [periplasm] <-> L-tartrate [cytosol] + Succinate [periplasm]